EMBL GEMs Conexibacter woesei DSM 14684: Exchange and demand reactions
Organism: Conexibacter woesei DSM 14684
160 reactions.

Boundary reactions, extracellular space, both ways: (S)-Propane-1,2-diol; D-Glucose; H2O; 2-Dehydro-D-gluconate; H+; 2 Hydroxymethyl phenol; 2-Phosphoglycolate; L-Leucine; 3 Hydroxyphenylacetic acid; 3-Methylbutanoic acid; 4-Aminobenzoate; 4-Hydroxybenzaldehyde; 4-Hydroxybenzoate; Chloride; L-Arabinose; L Arabinitol; 4-Aminobutanoate; Acetaldehyde; Acetate; Choline; Phosphate; Adenosine; Inosine; Ammonium; Acetamide; D-Alanyl-D-alanine; L-Asparagine; D-Alanine; L-Glutamine; L-Arginine; Cys-Gly; Maltose; N-Acetyl-D-glucosamine(anhydrous)N-Acetylmuramic acid; D Arabinose; Fe3+; Arbutin; L-Lysine; Ornithine; L-Aspartate; Arsenite; Arsenate; Potassium; L-Proline; Cellobiose; Methanol; Alpha Methyl D glucoside; Beta Methylglucoside; Butanesulfonate; Butanesulfonate; Butyrate (n-C4:0); Benzyl alcohol; Benzoate; Calcium; 1,5-Diaminopentane; Choline sulfate; Citrate; Magnesium; Mn2+; Co2+; Zinc; Succinate; Formate; Oxalate; CO2; Carbon monoxide; Cytosine; Cu2+; Cu+; O2; L-Glutamate; Cytidine; Diacetyl; Deoxyadenosine; Decanoate (n-C10:0); Deoxyribose; Octadecanoate (n-C18:0); Ethanolamine; Ethanesulfonate; Ethanesulfonate; Ethanol; H2; Fe2+; L-Fucose; Sn-Glycero-3-phosphoethanolamine; D-Galactose; Galactitol; Reduced glutathione; D-Gluconate; D-Glucarate; D-Glucuronate; Glycerol 3-phosphate; D-Glyceraldehyde; Glycine betaine; Glycerol; Guanosine; Guanine; Hydrogen sulfide; Hexanesulfonate; 4-Hydroxyphenylacetate; 3-(3-hydroxy-phenyl)propionate; Hydroquinone; Hypoxanthine; Hexanoate (n-C6:0); Taurine; Isobutyrate; L-Isoleucine; Isethionic acid; Isethionate; Lactose; D-Malate; Two linked disacharide pentapeptide murein units (uncrosslinked, middle of chain); Two disacharide linked murein units, pentapeptide crosslinked tetrapeptide (A2pm->D-ala) (middle of chain); Three disacharide linked murein units (pentapeptide crosslinked tetrapeptide (A2pm->D-ala) tetrapeptide corsslinked tetrapeptide (A2pm->D-ala)) (middle of chain); Two disacharide linked murein units, tetrapeptide corsslinked tetrapeptide (A2pm->D-ala) (middle of chain); Three disacharide linked murein units (tetrapeptide crosslinked tetrapeptide (A2pm->D-ala) & tetrapeptide corsslinked tetrapeptide (A2pm->D-ala)) (middle of chain); Two linked disacharide pentapeptide and tetrapeptide murein units (uncrosslinked, middle of chain); Two linked disacharide tetrapeptide murein units (uncrosslinked, middle of chain); Two linked disacharide tetrapeptide and tripeptide murein units (uncrosslinked, middle of chain); Two linked disacharide pentapeptide and tripeptide murein units (uncrosslinked, middle of chain); Melibiose; L-Methionine; Methanesulfonate; Nitrite; Nitrate; Nitric oxide; Undecaprenyl diphosphate galactose-rhamnose-mannose-abequose-acetyl; Octanoate (n-C8:0); Phenylacetic acid; Phthiocerol dimycocerosate A (Mtb); Propionate (n-C3:0); Phenylpropanoate; Phosphonate; L-Prolinylglycine; Putrescine; P-methyltoluene; Pyruvate; Sulfate; L-Valine; Spermidine; Urea; D-Ribose; L-Rhamnose; Salmochelin-S4; Salicin; D-Sorbitol; Sulfur; Sulfoacetate; Sulfoacetate; L-tartrate; Trimethylamine.
Boundary reactions, extracellular space, both ways: Trimethylamine N-oxide; Toluene; Trehalose; Thiosulfate; Xanthosine; D-Xylose.
Boundary reactions, cytosol, leaves the system: 4-Hydroxy-benzyl alcohol; Aminoacetaldehyde; Heme O; Siroheme.